One subsystem of AGORA2 Erysipelatoclostridium ramosum ERR2221231, a genome-scale metabolic model of Erysipelatoclostridium ramosum ERR2221231, version 2.01: 77 reactions and 5 genes.

- H+ + Malonyl-[acyl-carrier protein] + Octanoyl-ACP (n-C8:0ACP) -> 3-Oxodecanoyl-[acyl-carrier protein] + acyl carrier protein + CO2 in the cytosol. 3-oxoacyl-[acyl-carrier-protein] synthase (n-C10:0) (EC 2.3.1.41), encoded by ERR2221231.contigs.RAST.CDS.512 and ERR2221231.contigs.RAST.CDS.507. MetaNetX MNXR81380.
- 3-Oxodecanoyl-[acyl-carrier protein] + H+ + NADPH <-> (R)-3-Hydroxydecanoyl-[acyl-carrier protein] + NADP+ in the cytosol. 3-oxoacyl-[acyl-carrier-protein] reductase (n-C10:0) (EC 1.1.1.100), encoded by ERR2221231.contigs.RAST.CDS.467 or ERR2221231.contigs.RAST.CDS.511 or ERR2221231.contigs.RAST.CDS.2294. MetaNetX MNXR68183.
- 10-methyl-undecanoyl-ACP + H+ + Malonyl-[acyl-carrier protein] -> 12-methyl-3-oxo-tridecanoyl-ACP + acyl carrier protein + CO2 in the cytosol. 10-methyl-undecanoyl-ACPmalonyl-[acyl-carrier-protein] C-acyltransferase (decarboxylating) (EC 2.3.1.41), encoded by ERR2221231.contigs.RAST.CDS.507 and ERR2221231.contigs.RAST.CDS.512. MetaNetX MNXR47572.
- 12-methyl-3-oxo-tridecanoyl-ACP + H+ + NADPH <-> 12-methyl-3-hydroxy-tridecanoyl-ACP + NADP+ in the cytosol. 12-methyl-3-oxo-tridecanoyl-ACPNADP+ oxidoreductase (EC 1.1.1.100), encoded by ERR2221231.contigs.RAST.CDS.2294 or ERR2221231.contigs.RAST.CDS.511 or ERR2221231.contigs.RAST.CDS.467. MetaNetX MNXR27700.
- Decanoyl-ACP (n-C10:0ACP) + H+ + Malonyl-[acyl-carrier protein] -> 3-Oxododecanoyl-[acyl-carrier protein] + acyl carrier protein + CO2 in the cytosol. 3-oxoacyl-[acyl-carrier-protein] synthase (n-C12:0) (EC 2.3.1.41), encoded by ERR2221231.contigs.RAST.CDS.512 and ERR2221231.contigs.RAST.CDS.507. MetaNetX MNXR81381.
- 3-Oxododecanoyl-[acyl-carrier protein] + H+ + NADPH <-> (R)-3-Hydroxydodecanoyl-[acyl-carrier protein] + NADP+ in the cytosol. 3-oxoacyl-[acyl-carrier-protein] reductase (n-C12:0) (EC 1.1.1.100), encoded by ERR2221231.contigs.RAST.CDS.467 or ERR2221231.contigs.RAST.CDS.2294 or ERR2221231.contigs.RAST.CDS.511. MetaNetX MNXR68184.
- 12-methyl-tridecanoyl-ACP + H+ + Malonyl-[acyl-carrier protein] -> 14-methyl-3-oxo-pentadecanoyl-ACP + acyl carrier protein + CO2 in the cytosol. 12-methyl-tridecanoyl-ACPmalonyl-[acyl-carrier-protein] C-acyltransferase (decarboxylating) (EC 2.3.1.41), encoded by ERR2221231.contigs.RAST.CDS.507 and ERR2221231.contigs.RAST.CDS.512. MetaNetX MNXR47573.
- 14-methyl-3-oxo-pentadecanoyl-ACP + H+ + NADPH <-> 14-methyl-3-hydroxy-pentadecanoyl-ACP + NADP+ in the cytosol. 14-methyl-3-oxo-pentadecanoyl-ACPNADP+ oxidoreductase (EC 1.1.1.100), encoded by ERR2221231.contigs.RAST.CDS.511 or ERR2221231.contigs.RAST.CDS.2294 or ERR2221231.contigs.RAST.CDS.467. MetaNetX MNXR27704.
- Dodecanoyl-ACP (n-C12:0ACP) + H+ + Malonyl-[acyl-carrier protein] -> 3-Oxotetradecanoyl-[acyl-carrier protein] + acyl carrier protein + CO2 in the cytosol. 3-oxoacyl-[acyl-carrier-protein] synthase (n-C14:0) (EC 2.3.1.41), encoded by ERR2221231.contigs.RAST.CDS.512 and ERR2221231.contigs.RAST.CDS.507. MetaNetX MNXR81382.
- 3-Oxotetradecanoyl-[acyl-carrier protein] + H+ + NADPH <-> (R)-3-Hydroxytetradecanoyl-[acyl-carrier protein] + NADP+ in the cytosol. 3-oxoacyl-[acyl-carrier-protein] reductase (n-C14:0) (EC 1.1.1.100), encoded by ERR2221231.contigs.RAST.CDS.511 or ERR2221231.contigs.RAST.CDS.2294 or ERR2221231.contigs.RAST.CDS.467. MetaNetX MNXR68185.
- H+ + Malonyl-[acyl-carrier protein] + Myristoyl-ACP (n-C14:0ACP) -> 3-Oxohexadecanoyl-[acyl-carrier protein] + acyl carrier protein + CO2 in the cytosol. 3-oxoacyl-[acyl-carrier-protein] synthase (n-C16:0) (EC 2.3.1.41), encoded by ERR2221231.contigs.RAST.CDS.512 and ERR2221231.contigs.RAST.CDS.507. MetaNetX MNXR81383.
- 3-Oxohexadecanoyl-[acyl-carrier protein] + H+ + NADPH <-> R-3-hydroxypalmitoyl-[acyl-carrier protein] + NADP+ in the cytosol. 3-oxoacyl-[acyl-carrier-protein] reductase (n-C16:0) (EC 1.1.1.100), encoded by ERR2221231.contigs.RAST.CDS.511 or ERR2221231.contigs.RAST.CDS.2294 or ERR2221231.contigs.RAST.CDS.467. MetaNetX MNXR68186.
- H+ + Malonyl-[acyl-carrier protein] + Palmitoyl-ACP (n-C16:0ACP) -> 3-Oxooctadecanoyl-[acyl-carrier protein] + acyl carrier protein + CO2 in the cytosol. 3-oxoacyl-[acyl-carrier-protein] synthase (n-C18:0) (EC 2.3.1.41), encoded by ERR2221231.contigs.RAST.CDS.512 and ERR2221231.contigs.RAST.CDS.507. MetaNetX MNXR79893.
- 3-Oxooctadecanoyl-[acyl-carrier protein] + H+ + NADPH <-> (R)-3-Hydroxyoctadecanoyl-[acyl-carrier protein] + NADP+ in the cytosol. 3-oxoacyl-[acyl-carrier-protein] reductase (n-C18:0) (EC 1.1.1.100), encoded by ERR2221231.contigs.RAST.CDS.2294 or ERR2221231.contigs.RAST.CDS.511 or ERR2221231.contigs.RAST.CDS.467. MetaNetX MNXR27735.
- 2-methylpropionyl-ACP,isobutyryl-ACP + H+ + Malonyl-[acyl-carrier protein] -> 4-methyl-3-oxo-pentanoyl-ACP + acyl carrier protein + CO2 in the cytosol. 2-methylpropionyl-ACPmalonyl-[acyl-carrier-protein] C-acyltransferase (decarboxylating) (EC 2.3.1.41), encoded by ERR2221231.contigs.RAST.CDS.512 and ERR2221231.contigs.RAST.CDS.507. MetaNetX MNXR47568.
- 4-methyl-3-oxo-pentanoyl-ACP + H+ + NADPH <-> 4-methyl-3-hydroxy-pentanoyl-ACP + NADP+ in the cytosol. 4-methyl-3-oxo-pentanoyl-ACPNADP+ oxidoreductase (EC 1.1.1.100), encoded by ERR2221231.contigs.RAST.CDS.2294 or ERR2221231.contigs.RAST.CDS.511 or ERR2221231.contigs.RAST.CDS.467. MetaNetX MNXR27684.
- 3-methylbutanoyl-ACP,isovaleryl-ACP + H+ + Malonyl-[acyl-carrier protein] -> 5-methyl-3-oxo-hexanoyl-ACP + acyl carrier protein + CO2 in the cytosol. 3-methylbutanoyl-ACPmalonyl-[acyl-carrier-protein] C-acyltransferase (decarboxylating) (EC 2.3.1.41), encoded by ERR2221231.contigs.RAST.CDS.507 and ERR2221231.contigs.RAST.CDS.512. MetaNetX MNXR47561.
- 5-methyl-3-oxo-hexanoyl-ACP + H+ + NADPH <-> 5-methyl-3-hydroxy-hexanoyl-ACP + NADP+ in the cytosol. 5-methyl-3-oxo-hexanoyl-ACPNADP+ oxidoreductase (EC 1.1.1.100), encoded by ERR2221231.contigs.RAST.CDS.511 or ERR2221231.contigs.RAST.CDS.2294 or ERR2221231.contigs.RAST.CDS.467. MetaNetX MNXR27659.
- 5-methyl-3-hydroxy-hexanoyl-ACP -> 5-methyl-trans-hex-2-enoyl-ACP + H2O in the cytosol. 5-methyl-3-hydroxy-hexanoyl-ACP hydro-lyase (EC 4.2.1.59), no gene assigned. MetaNetX MNXR27660.
- 5-methyl-trans-hex-2-enoyl-ACP + H+ + NADPH -> 5-methyl-hexanoyl-ACP + NADP+ in the cytosol. 5mthex2eACP[c][e]:nad[c]P+ oxidoreductase (A-specific) (EC 1.3.1.10), no gene assigned. MetaNetX MNXR27661.
- 5-methyl-hexanoyl-ACP + H+ + Malonyl-[acyl-carrier protein] -> 7-methyl-3-oxo-octanoyl-ACP + acyl carrier protein + CO2 in the cytosol. 5-methyl-hexanoyl-ACPmalonyl-[acyl-carrier-protein] C-acyltransferase (decarboxylating) (EC 2.3.1.41), encoded by ERR2221231.contigs.RAST.CDS.512 and ERR2221231.contigs.RAST.CDS.507. MetaNetX MNXR47562.
- 7-methyl-3-oxo-octanoyl-ACP + H+ + NADPH <-> 7-methyl-3-hydroxy-octanoyl-ACP + NADP+ in the cytosol. 7-methyl-3-oxo-octanoyl-ACPNADP+ oxidoreductase (EC 1.1.1.100), encoded by ERR2221231.contigs.RAST.CDS.467 or ERR2221231.contigs.RAST.CDS.511 or ERR2221231.contigs.RAST.CDS.2294. MetaNetX MNXR27663.
- 7-methyl-3-hydroxy-octanoyl-ACP -> 7-methyl-trans-oct-2-enoyl-ACP + H2O in the cytosol. 7-methyl-3-hydroxy-octanoyl-ACP hydro-lyase (EC 4.2.1.59), no gene assigned. MetaNetX MNXR27664.
- 7-methyl-trans-oct-2-enoyl-ACP + H+ + NADPH -> 7-methyl-octanoyl-ACP + NADP+ in the cytosol. 7mtoct2eACP[c][e]:nad[c]P+ oxidoreductase (A-specific) (EC 1.3.1.10), no gene assigned. MetaNetX MNXR27665.
- 7-methyl-octanoyl-ACP + H+ + Malonyl-[acyl-carrier protein] -> 9-methyl-3-oxo-decanoyl-ACP + acyl carrier protein + CO2 in the cytosol. 7-methyl-octanoyl-ACPmalonyl-[acyl-carrier-protein] C-acyltransferase (decarboxylating) (EC 2.3.1.41), encoded by ERR2221231.contigs.RAST.CDS.512 and ERR2221231.contigs.RAST.CDS.507. MetaNetX MNXR47563.
- 9-methyl-3-oxo-decanoyl-ACP + H+ + NADPH <-> 9-methyl-3-hydroxy-decanoyl-ACP + NADP+ in the cytosol. 9-methyl-3-oxo-decanoyl-ACPNADP+ oxidoreductase (EC 1.1.1.100), encoded by ERR2221231.contigs.RAST.CDS.511 or ERR2221231.contigs.RAST.CDS.2294 or ERR2221231.contigs.RAST.CDS.467. MetaNetX MNXR27667.
- 9-methyl-3-hydroxy-decanoyl-ACP -> 9-methyl-trans-dec-2-enoyl-ACP + H2O in the cytosol. 9-methyl-3-hydroxy-decanoyl-ACP hydro-lyase (EC 4.2.1.59), no gene assigned. MetaNetX MNXR27668.
- 9-methyl-trans-dec-2-enoyl-ACP + H+ + NADH -> 9-methyl-decanoyl-ACP + NAD+ in the cytosol. 9-methyl-trans-dec-2-enoyl-ACPNAD+ oxidoreductase (A-specific) (EC 1.3.1.9), no gene assigned. MetaNetX MNXR27715.
- 9-methyl-decanoyl-ACP + H+ + Malonyl-[acyl-carrier protein] -> 11-methyl-3-oxo-dodecanoyl-ACP + acyl carrier protein + CO2 in the cytosol. 9-methyl-decanoyl-ACPmalonyl-[acyl-carrier-protein] C-acyltransferase (decarboxylating) (EC 2.3.1.41), encoded by ERR2221231.contigs.RAST.CDS.507 and ERR2221231.contigs.RAST.CDS.512. MetaNetX MNXR47564.
- 11-methyl-3-oxo-dodecanoyl-ACP + H+ + NADPH <-> 11-methyl-3-hydroxy-dodecanoyl-ACP + NADP+ in the cytosol. 11-methyl-3-oxo-dodecanoyl-ACPNADP+ oxidoreductase (EC 1.1.1.100), encoded by ERR2221231.contigs.RAST.CDS.511 or ERR2221231.contigs.RAST.CDS.2294 or ERR2221231.contigs.RAST.CDS.467. MetaNetX MNXR27671.
- 11-methyl-3-hydroxy-dodecanoyl-ACP -> 11-methyl-trans-dodec-2-enoyl-ACP + H2O in the cytosol. 11-methyl-3-hydroxy-dodecanoyl-ACP hydro-lyase (EC 4.2.1.59), no gene assigned. MetaNetX MNXR27672.
- 11-methyl-trans-dodec-2-enoyl-ACP + H+ + NADH -> 11-methyl-dodecanoyl-ACP + NAD+ in the cytosol. 11-methyl-trans-dodec-2-enoyl-ACPNAD+ oxidoreductase (A-specific) (EC 1.3.1.9), no gene assigned. MetaNetX MNXR27716.
- 11-methyl-dodecanoyl-ACP + H+ + Malonyl-[acyl-carrier protein] -> 13-methyl-3-oxo-tetra-decanoyl-ACP + acyl carrier protein + CO2 in the cytosol. 11-methyl-dodecanoyl-ACPmalonyl-[acyl-carrier-protein] C-acyltransferase (decarboxylating) (EC 2.3.1.41), encoded by ERR2221231.contigs.RAST.CDS.512 and ERR2221231.contigs.RAST.CDS.507. MetaNetX MNXR47565.
- 13-methyl-3-oxo-tetra-decanoyl-ACP + H+ + NADPH <-> 13-methyl-3-hydroxy-tetra-decanoyl-ACP + NADP+ in the cytosol. 13-methyl-3-oxo-tetra-decanoyl-ACPNADP+ oxidoreductase (EC 1.1.1.100), encoded by ERR2221231.contigs.RAST.CDS.2294 or ERR2221231.contigs.RAST.CDS.511 or ERR2221231.contigs.RAST.CDS.467. MetaNetX MNXR27675.
- 13-methyl-3-hydroxy-tetra-decanoyl-ACP -> 13-methyl-trans-tetra-dec-2-enoyl-ACP + H2O in the cytosol. 13-methyl-3-hydroxy-tetra-decanoyl-ACP hydro-lyase (EC 4.2.1.59), no gene assigned. MetaNetX MNXR27676.
- 13-methyl-trans-tetra-dec-2-enoyl-ACP + H+ + NADH -> 13-methyl-tetra-decanoyl-ACP + NAD+ in the cytosol. 13-methyl-trans-tetra-dec-2-enoyl-ACPNAD+ oxidoreductase (A-specific) (EC 1.3.1.9), no gene assigned. MetaNetX MNXR27717.
- 13-methyl-tetra-decanoyl-ACP + H+ + Malonyl-[acyl-carrier protein] -> 15-methyl-3-oxo-hexa-decanoyl-ACP + acyl carrier protein + CO2 in the cytosol. 13-methyl-tetra-decanoyl-ACPmalonyl-[acyl-carrier-protein] C-acyltransferase (decarboxylating) (EC 2.3.1.41), encoded by ERR2221231.contigs.RAST.CDS.507 and ERR2221231.contigs.RAST.CDS.512. MetaNetX MNXR47566.
- 15-methyl-3-oxo-hexa-decanoyl-ACP + H+ + NADPH <-> 15-methyl-3-hydroxy-hexa-decanoyl-ACP + NADP+ in the cytosol. 15-methyl-3-oxo-hexa-decanoyl-ACPNADP+ oxidoreductase (EC 1.1.1.100), encoded by ERR2221231.contigs.RAST.CDS.467 or ERR2221231.contigs.RAST.CDS.2294 or ERR2221231.contigs.RAST.CDS.511. MetaNetX MNXR27679.
- 15-methyl-3-hydroxy-hexa-decanoyl-ACP -> 15-methyl-trans-hexa-dec-2-enoyl-ACP + H2O in the cytosol. 15-methyl-3-hydroxy-hexa-decanoyl-ACP hydro-lyase (EC 4.2.1.59), no gene assigned. MetaNetX MNXR27680.
- 15-methyl-trans-hexa-dec-2-enoyl-ACP + H+ + NADPH -> 15-methyl-hexa-decanoyl-ACP + NADP+ in the cytosol. 15mtpalm2eACP[c][e]:nad[c]P+ oxidoreductase (A-specific) (EC 1.3.1.10), no gene assigned. MetaNetX MNXR27681.
- 2-methylbutanoyl-ACP,2-methylbutyryl-ACP + H+ + Malonyl-[acyl-carrier protein] -> 4-methyl-3-oxo-hexanoyl-ACP + acyl carrier protein + CO2 in the cytosol. 4-methyl-3-oxo-hexanoyl-ACPmalonyl-[acyl-carrier-protein] C-acyltransferase (decarboxylating) (EC 2.3.1.41), encoded by ERR2221231.contigs.RAST.CDS.507 and ERR2221231.contigs.RAST.CDS.512. MetaNetX MNXR47554.
- 4-methyl-3-oxo-hexanoyl-ACP + H+ + NADPH <-> 4-methyl-3-hydroxy-hexanoyl-ACP + NADP+ in the cytosol. 4-methyl-3-oxo-hexanoyl-ACPNADP+ oxidoreductase (EC 1.1.1.100), encoded by ERR2221231.contigs.RAST.CDS.467 or ERR2221231.contigs.RAST.CDS.2294 or ERR2221231.contigs.RAST.CDS.511. MetaNetX MNXR27634.
- 4-methyl-3-hydroxy-hexanoyl-ACP -> 4-methyl-trans-hex-2-enoyl-ACP + H2O in the cytosol. 4-methyl-3-hydroxy-hexanoyl-ACP hydro-lyase (EC 4.2.1.59), no gene assigned. MetaNetX MNXR27635.
- 4-methyl-trans-hex-2-enoyl-ACP + H+ + NADPH -> 4-methyl-hexanoyl-ACP + NADP+ in the cytosol. 4mthex2eACP[c][e]:nad[c]P+ oxidoreductase (A-specific) (EC 1.3.1.10), no gene assigned. MetaNetX MNXR27636.
- 4-methyl-hexanoyl-ACP + H+ + Malonyl-[acyl-carrier protein] -> 6-methyl-3-oxo-octanoyl-ACP + acyl carrier protein + CO2 in the cytosol. 4-methyl-hexanoyl-ACPmalonyl-[acyl-carrier-protein] C-acyltransferase (decarboxylating) (EC 2.3.1.41), encoded by ERR2221231.contigs.RAST.CDS.512 and ERR2221231.contigs.RAST.CDS.507. MetaNetX MNXR47555.
- 6-methyl-3-oxo-octanoyl-ACP + H+ + NADPH <-> 6-methyl-3-hydroxy-octanoyl-ACP + NADP+ in the cytosol. 6-methyl-3-oxo-octanoyl-ACPNADP+ oxidoreductase (EC 1.1.1.100), encoded by ERR2221231.contigs.RAST.CDS.467 or ERR2221231.contigs.RAST.CDS.2294 or ERR2221231.contigs.RAST.CDS.511. MetaNetX MNXR27638.
- 6-methyl-3-hydroxy-octanoyl-ACP -> 6-methyl-trans-oct-2-enoyl-ACP + H2O in the cytosol. 6-methyl-3-hydroxy-octanoyl-ACP hydro-lyase (EC 4.2.1.59), no gene assigned. MetaNetX MNXR27639.
- 6-methyl-trans-oct-2-enoyl-ACP + H+ + NADH -> 6-methyl-octanoyl-ACP + NAD+ in the cytosol. 6-methyl-trans-oct-2-enoyl-ACPNAD+ oxidoreductase (A-specific) (EC 1.3.1.9), no gene assigned. MetaNetX MNXR27708.
- 6-methyl-octanoyl-ACP + H+ + Malonyl-[acyl-carrier protein] -> 8-methyl-3-oxo-decanoyl-ACP + acyl carrier protein + CO2 in the cytosol. 6-methyl-octanoyl-ACPmalonyl-[acyl-carrier-protein] C-acyltransferase (decarboxylating) (EC 2.3.1.41), encoded by ERR2221231.contigs.RAST.CDS.512 and ERR2221231.contigs.RAST.CDS.507. MetaNetX MNXR47556.
- 8-methyl-3-oxo-decanoyl-ACP + H+ + NADPH <-> 8-methyl-3-hydroxy-decanoyl-ACP + NADP+ in the cytosol. 8-methyl-3-oxo-decanoyl-ACPNADP+ oxidoreductase (EC 1.1.1.100), encoded by ERR2221231.contigs.RAST.CDS.467 or ERR2221231.contigs.RAST.CDS.2294 or ERR2221231.contigs.RAST.CDS.511. MetaNetX MNXR27642.
- 8-methyl-3-hydroxy-decanoyl-ACP -> 8-methyl-trans-dec-2-enoyl-ACP + H2O in the cytosol. 8-methyl-3-hydroxy-decanoyl-ACP hydro-lyase (EC 4.2.1.59), no gene assigned. MetaNetX MNXR27643.
- 8-methyl-trans-dec-2-enoyl-ACP + H+ + NADH -> 8-methyl-decanoyl-ACP + NAD+ in the cytosol. 8-methyl-trans-dec-2-enoyl-ACPNAD+ oxidoreductase (A-specific) (EC 1.3.1.9), no gene assigned. MetaNetX MNXR27709.
- 8-methyl-decanoyl-ACP + H+ + Malonyl-[acyl-carrier protein] -> 10-methyl-3-oxo-dodecanoyl-ACP + acyl carrier protein + CO2 in the cytosol. 8-methyl-decanoyl-ACPmalonyl-[acyl-carrier-protein] C-acyltransferase (decarboxylating) (EC 2.3.1.41), encoded by ERR2221231.contigs.RAST.CDS.512 and ERR2221231.contigs.RAST.CDS.507. MetaNetX MNXR47557.
- 10-methyl-3-oxo-dodecanoyl-ACP + H+ + NADPH <-> 10-methyl-3-hydroxy-dodecanoyl-ACP + NADP+ in the cytosol. 10-methyl-3-oxo-dodecanoyl-ACPNADP+ oxidoreductase (EC 1.1.1.100), encoded by ERR2221231.contigs.RAST.CDS.2294 or ERR2221231.contigs.RAST.CDS.511 or ERR2221231.contigs.RAST.CDS.467. MetaNetX MNXR27646.
- 10-methyl-3-hydroxy-dodecanoyl-ACP -> 10-methyl-trans-dodec-2-enoyl-ACP + H2O in the cytosol. 10-methyl-3-hydroxy-dodecanoyl-ACP hydro-lyase (EC 4.2.1.59), no gene assigned. MetaNetX MNXR27647.
- 10-methyl-trans-dodec-2-enoyl-ACP + H+ + NADPH -> 10-methyl-dodecanoyl-ACP + NADP+ in the cytosol. 10mtddec2eACP[c][e]:nad[c]P+ oxidoreductase (A-specific) (EC 1.3.1.10), no gene assigned. MetaNetX MNXR27648.
- 10-methyl-dodecanoyl-ACP + H+ + Malonyl-[acyl-carrier protein] -> 12-methyl-3-oxo-tetra-decanoyl-ACP + acyl carrier protein + CO2 in the cytosol. 10-methyl-dodecanoyl-ACPmalonyl-[acyl-carrier-protein] C-acyltransferase (decarboxylating) (EC 2.3.1.41), encoded by ERR2221231.contigs.RAST.CDS.507 and ERR2221231.contigs.RAST.CDS.512. MetaNetX MNXR47558.
- 12-methyl-3-oxo-tetra-decanoyl-ACP + H+ + NADPH <-> 12-methyl-3-hydroxy-tetra-decanoyl-ACP + NADP+ in the cytosol. 12-methyl-3-oxo-tetra-decanoyl-ACPNADP+ oxidoreductase (EC 1.1.1.100), encoded by ERR2221231.contigs.RAST.CDS.511 or ERR2221231.contigs.RAST.CDS.2294 or ERR2221231.contigs.RAST.CDS.467. MetaNetX MNXR27650.
- 12-methyl-3-hydroxy-tetra-decanoyl-ACP -> 12-methyl-trans-tetra-dec-2-enoyl-ACP + H2O in the cytosol. 12-methyl-3-hydroxy-tetra-decanoyl-ACP hydro-lyase (EC 4.2.1.59), no gene assigned. MetaNetX MNXR27651.
- 12-methyl-trans-tetra-dec-2-enoyl-ACP + H+ + NADH -> 12-methyl-tetra-decanoyl-ACP + NAD+ in the cytosol. 12-methyl-trans-tetra-dec-2-enoyl-ACPNAD+ oxidoreductase (A-specific) (EC 1.3.1.9), no gene assigned. MetaNetX MNXR27711.
- 12-methyl-tetra-decanoyl-ACP + H+ + Malonyl-[acyl-carrier protein] -> 14-methyl-3-oxo-hexa-decanoyl-ACP + acyl carrier protein + CO2 in the cytosol. 12-methyl-tetra-decanoyl-ACPmalonyl-[acyl-carrier-protein] C-acyltransferase (decarboxylating) (EC 2.3.1.41), encoded by ERR2221231.contigs.RAST.CDS.512 and ERR2221231.contigs.RAST.CDS.507. MetaNetX MNXR47559.
- 14-methyl-3-oxo-hexa-decanoyl-ACP + H+ + NADPH <-> 14-methyl-3-hydroxy-hexa-decanoyl-ACP + NADP+ in the cytosol. 14-methyl-3-oxo-hexa-decanoyl-ACPNADP+ oxidoreductase (EC 1.1.1.100), encoded by ERR2221231.contigs.RAST.CDS.467 or ERR2221231.contigs.RAST.CDS.511 or ERR2221231.contigs.RAST.CDS.2294. MetaNetX MNXR27654.
- 14-methyl-3-hydroxy-hexa-decanoyl-ACP -> 14-methyl-trans-hexa-dec-2-enoyl-ACP + H2O in the cytosol. 14-methyl-3-hydroxy-hexa-decanoyl-ACP hydro-lyase (EC 4.2.1.59), no gene assigned. MetaNetX MNXR27655.
- 14-methyl-trans-hexa-dec-2-enoyl-ACP + H+ + NADPH -> 14-methyl-hexa-decanoyl-ACP + NADP+ in the cytosol. 14mtpalm2eACP[c][e]:nad[c]P+ oxidoreductase (A-specific) (EC 1.3.1.10), no gene assigned. MetaNetX MNXR27656.
- 4-methyl-pentanoyl-ACP + H+ + Malonyl-[acyl-carrier protein] -> 6-methyl-3-oxo-heptanoyl-ACP + acyl carrier protein + CO2 in the cytosol. 4-methyl-pentanoyl-ACPmalonyl-[acyl-carrier-protein] C-acyltransferase (decarboxylating) (EC 2.3.1.41), encoded by ERR2221231.contigs.RAST.CDS.512 and ERR2221231.contigs.RAST.CDS.507. MetaNetX MNXR47569.
- 6-methyl-3-oxo-heptanoyl-ACP + H+ + NADPH <-> 6-methyl-3-hydroxy-heptanoyl-ACP + NADP+ in the cytosol. 6-methyl-3-oxo-heptanoyl-ACPNADP+ oxidoreductase (EC 1.1.1.100), encoded by ERR2221231.contigs.RAST.CDS.2294 or ERR2221231.contigs.RAST.CDS.511 or ERR2221231.contigs.RAST.CDS.467. MetaNetX MNXR27688.
- Butyryl-ACP (n-C4:0ACP) + H+ + Malonyl-[acyl-carrier protein] -> 3-Oxohexanoyl-[acyl-carrier protein] + acyl carrier protein + CO2 in the cytosol. 3-oxoacyl-[acyl-carrier-protein] synthase (n-C6:0) (EC 2.3.1.41), encoded by ERR2221231.contigs.RAST.CDS.512 and ERR2221231.contigs.RAST.CDS.507. MetaNetX MNXR81385.
- 3-Oxohexanoyl-[acyl-carrier protein] + H+ + NADPH <-> (R)-3-Hydroxyhexanoyl-[acyl-carrier protein] + NADP+ in the cytosol. 3-oxoacyl-[acyl-carrier-protein] reductase (n-C6:0) (EC 1.1.1.100), encoded by ERR2221231.contigs.RAST.CDS.467 or ERR2221231.contigs.RAST.CDS.2294 or ERR2221231.contigs.RAST.CDS.511. MetaNetX MNXR68190.
- 6-methyl-heptanoyl-ACP + H+ + Malonyl-[acyl-carrier protein] -> 8-methyl-3-oxo-nonanoyl-ACP + acyl carrier protein + CO2 in the cytosol. 6-methyl-heptanoyl-ACPmalonyl-[acyl-carrier-protein] C-acyltransferase (decarboxylating) (EC 2.3.1.41), encoded by ERR2221231.contigs.RAST.CDS.512 and ERR2221231.contigs.RAST.CDS.507. MetaNetX MNXR47570.
- 8-methyl-3-oxo-nonanoyl-ACP + H+ + NADPH <-> 8-methyl-3-hydroxy-nonanoyl-ACP + NADP+ in the cytosol. 8-methyl-3-oxo-nonanoyl-ACPNADP+ oxidoreductase (EC 1.1.1.100), encoded by ERR2221231.contigs.RAST.CDS.2294 or ERR2221231.contigs.RAST.CDS.511 or ERR2221231.contigs.RAST.CDS.467. MetaNetX MNXR27692.
- H+ + Hexanoyl-ACP (n-C6:0ACP) + Malonyl-[acyl-carrier protein] -> 3-Oxooctanoyl-[acyl-carrier protein] + acyl carrier protein + CO2 in the cytosol. 3-oxoacyl-[acyl-carrier-protein] synthase (n-C8:0) (EC 2.3.1.41), encoded by ERR2221231.contigs.RAST.CDS.507 and ERR2221231.contigs.RAST.CDS.512. MetaNetX MNXR81386.
- 3-Oxooctanoyl-[acyl-carrier protein] + H+ + NADPH <-> (R)-3-Hydroxyoctanoyl-[acyl-carrier protein] + NADP+ in the cytosol. 3-oxoacyl-[acyl-carrier-protein] reductase (n-C8:0) (EC 1.1.1.100), encoded by ERR2221231.contigs.RAST.CDS.467 or ERR2221231.contigs.RAST.CDS.2294 or ERR2221231.contigs.RAST.CDS.511. MetaNetX MNXR68191.
- 8-methyl-nonanoyl-ACP + H+ + Malonyl-[acyl-carrier protein] -> 10-methyl-3-oxo-undecanoyl-ACP + acyl carrier protein + CO2 in the cytosol. 8-methyl-nonanoyl-ACPmalonyl-[acyl-carrier-protein] C-acyltransferase (decarboxylating) (EC 2.3.1.41), encoded by ERR2221231.contigs.RAST.CDS.512 and ERR2221231.contigs.RAST.CDS.507. MetaNetX MNXR47571.
- 10-methyl-3-oxo-undecanoyl-ACP + H+ + NADPH <-> 10-methyl-3-hydroxy-undecanoyl-ACP + NADP+ in the cytosol. 10-methyl-3-oxo-undecanoyl-ACPNADP+ oxidoreductase (EC 1.1.1.100), encoded by ERR2221231.contigs.RAST.CDS.467 or ERR2221231.contigs.RAST.CDS.511 or ERR2221231.contigs.RAST.CDS.2294. MetaNetX MNXR27696.
- Acetyl-ACP + H+ + Malonyl-[acyl-carrier protein] -> acyl carrier protein + Acetoacetyl-ACP + CO2 in the cytosol. beta-ketoacyl-ACP synthase (EC 2.3.1.41), encoded by ERR2221231.contigs.RAST.CDS.512 and ERR2221231.contigs.RAST.CDS.507. MetaNetX MNXR83172.
- Acetoacetyl-ACP + H+ + NADPH <-> (3R)-3-Hydroxyacyl-[acyl-carrier protein] + NADP+ in the cytosol. 3-oxoacyl-[acyl-carrier-protein] reductase (n-C4:0) (EC 1.1.1.100), encoded by ERR2221231.contigs.RAST.CDS.467 or ERR2221231.contigs.RAST.CDS.511 or ERR2221231.contigs.RAST.CDS.2294. MetaNetX MNXR74285.
- Acetoacetyl-ACP + 23 H+ + 7 Malonyl-[acyl-carrier protein] + 16 NADPH -> 7 acyl carrier protein + 7 CO2 + 8 H2O + 16 NADP+ + Octadecanoyl-ACP (n-C18:0ACP) in the cytosol. Fatty acid biosynthesis (n-C18:0), no gene assigned.

Genes: ERR2221231.contigs.RAST.CDS.467, ERR2221231.contigs.RAST.CDS.511, ERR2221231.contigs.RAST.CDS.2294, ERR2221231.contigs.RAST.CDS.512, ERR2221231.contigs.RAST.CDS.507

Subsystem: Fatty acid synthesis